A KEGG organism pathway
Organism: Eulemur rufifrons (Bennett's brown lemur) (Eukaryotes > Animals > Mammals > Primates)
Genes are placed on KEGG's reference pathway by orthology. The organism may not use every step.
Only part of this genome's gene assignments is listed here.

[Interactions and regulation (reference wiring, genes placed by orthology)]
  VAMP2 binds STX4.
  ADCY6/ADCY3/ADCY9 activates 3',5'-Cyclic AMP.
  3',5'-Cyclic AMP activates PRKACA/PRKACB.
  PRKACA/PRKACB activates ARHGDIA/ARHGDIG/ARHGDIB and CREB1 group (CREB1, CREB3L2, CREB3L1, CREB3, CREB3L4, CREB3L3, CREB5).

[Genes]
  PRKACA (138389149): protein kinase A [K04345; EC 2.7.11.11]
  PRKACB (138389636): protein kinase A [K04345; EC 2.7.11.11]
  DCTN1 (138400020): dynactin 1 [K04648]
  AVP (138400880): arginine vasopressin [K05242]
  CREB1 (138383111): cyclic AMP-responsive element-binding protein 1 [K05870]
  138391679: vesicle-fusing ATPase [K06027; EC 3.6.4.6]
  RAB5A (138386712): Ras-related protein Rab-5A [K07887]
  RAB5B (138397502): Ras-related protein Rab-5B [K07888]
  RAB5C (138391599): Ras-related protein Rab-5C [K07889]
  RAB11A (138375264): Ras-related protein Rab-11A [K07904]
  ADCY3 (138400210): adenylate cyclase 3 [K08043; EC 4.6.1.1]
  ADCY6 (138397209): adenylate cyclase 6 [K08046; EC 4.6.1.1]
  ADCY9 (138394715): adenylate cyclase 9 [K08049; EC 4.6.1.1]
  CREB5 (138377257): cyclic AMP-responsive element-binding protein 5 [K09047]
  CREB3L2 (138376804): cyclic AMP-responsive element-binding protein 3 [K09048]
  CREB3L1 (138384372): cyclic AMP-responsive element-binding protein 3 [K09048]
  CREB3 (138388413): cyclic AMP-responsive element-binding protein 3 [K09048]
  CREB3L4 (138389956): cyclic AMP-responsive element-binding protein 3 [K09048]
  CREB3L3 (138390745): cyclic AMP-responsive element-binding protein 3 [K09048]
  AQP4 (138383349): aquaporin-4 [K09866]
  AQP3 (138387360): aquaporin-3 [K09876]
  DYNC1H1 (138396492): dynein cytoplasmic 1 heavy chain [K10413]
  DYNC2H1 (138383878): dynein cytoplasmic 2 heavy chain [K10414]
  DYNC1I1 (138376815): dynein cytoplasmic 1 intermediate chain [K10415]
  DYNC1I2 (138385208): dynein cytoplasmic 1 intermediate chain [K10415]
  DYNC2LI1 (138399886): dynein cytoplasmic 2 light intermediate chain [K10417]
  DYNLL2 (138392055): dynein light chain LC8-type [K10418]
  DYNLL1 (138401720): dynein light chain LC8-type [K10418]
  DCTN2 (138397411): dynactin 2 [K10424]
  DCTN4 (138393207): dynactin 4 [K10426]
  DCTN6 (138393767): dynactin 6 [K10428]
  ARHGDIA (138391808): Rho GDP-dissociation inhibitor [K12462]
  ARHGDIG (138394787): Rho GDP-dissociation inhibitor [K12462]
  ARHGDIB (138396651): Rho GDP-dissociation inhibitor [K12462]
  STX4 (138394038): syntaxin 4 [K13502]
  VAMP2 (138392521): vesicle-associated membrane protein 2 [K13504]

Name of this pathway: Vasopressin-regulated water reabsorption - Eulemur rufifrons (Bennett's brown lemur)
KEGG pathway eruf04962
Class: Organismal Systems > Excretory system
